Fatty acid biosynthesis - Microlunatus sp. Gsoil 973
KEGG pathway micg00061
Organism: Microlunatus sp. Gsoil 973 (Prokaryotes > Bacteria > Actinomycetota > Microlunatus)
The steps and any description are KEGG's general ones. This genome's genes are matched to them by orthology.
Class: Metabolism > Lipid metabolism

[Fatty acid biosynthesis, initiation (module M00082, complete in this genome)]
1. Acetyl-CoA <=> Malonyl-CoA. ATP + Acetyl-CoA + HCO3- <=> ADP + Orthophosphate + Malonyl-CoA (R00742, EC 6.4.1.2). Catalysed by acetyl-CoA/propionyl-CoA/long-chain acyl-CoA carboxylase, biotin carboxylase, biotin carboxyl carrier protein: GJV80_22855; acetyl-CoA/propionyl-CoA carboxylase carboxyl transferase subunit: GJV80_02455.
2. Malonyl-CoA => Malonyl-[acyl-carrier protein]. Malonyl-CoA + Acyl-carrier protein <=> CoA + Malonyl-[acyl-carrier protein] (R01626, EC 2.3.1.39). Catalysed by [acyl-carrier-protein] S-malonyltransferase: GJV80_02470, GJV80_14910.
3. From the substrate of step 1: Acetyl-CoA => Acetyl-[acyl-carrier protein]. Reaction R01624. No gene is listed for this step.
4. Acetyl-[acyl-carrier protein] + Malonyl-[acyl-carrier protein] => Acetoacetyl-[acp]. Acetyl-[acyl-carrier protein] + Malonyl-[acyl-carrier protein] <=> Acetoacetyl-[acp] + CO2 + Acyl-carrier protein (R04355, EC 2.3.1.179). Catalysed by 3-oxoacyl-[acyl-carrier-protein] synthase II: GJV80_02460, GJV80_13775.
* Alternative to steps 3-4: Acetyl-CoA + Malonyl-[acyl-carrier protein] => Acetoacetyl-[acp]. Acetyl-CoA + Malonyl-[acyl-carrier protein] <=> Acetoacetyl-[acp] + CoA + CO2 (R10707, EC 2.3.1.180). Catalysed by 3-oxoacyl-[acyl-carrier-protein] synthase III: fabH (GJV80_02430).

[Further reactions]
* Acetoacetyl-[acp] <=> (3R)-3-Hydroxybutanoyl-[acyl-carrier protein]. (3R)-3-Hydroxybutanoyl-[acyl-carrier protein] + NADP+ <=> Acetoacetyl-[acp] + NADPH + H+ (R04533, EC 1.1.1.100). Catalysed by 3-oxoacyl-[acyl-carrier protein] reductase: GJV80_00475, GJV80_03350, GJV80_03385, GJV80_06615.
* But-2-enoyl-[acyl-carrier protein] <=> Butyryl-[acp]. Butyryl-[acp] + NADP+ <=> But-2-enoyl-[acyl-carrier protein] + NADPH + H+ (R04430, EC 1.3.1.104). Catalysed by enoyl-[acyl-carrier protein] reductase III: GJV80_19840.
* Butyryl-[acp] + Malonyl-[acyl-carrier protein] => 3-Oxohexanoyl-[acp]. Butyryl-[acp] + Malonyl-[acyl-carrier protein] <=> 3-Oxohexanoyl-[acp] + CO2 + Acyl-carrier protein (R04952, EC 2.3.1.179). Catalysed by 3-oxoacyl-[acyl-carrier-protein] synthase II: GJV80_02460, GJV80_13775.
* 3-Oxohexanoyl-[acp] <=> (3R)-3-Hydroxyhexanoyl-[acyl-carrier protein]. (3R)-3-Hydroxyhexanoyl-[acyl-carrier protein] + NADP+ <=> 3-Oxohexanoyl-[acp] + NADPH + H+ (R04953, EC 1.1.1.100). Catalysed by 3-oxoacyl-[acyl-carrier protein] reductase: GJV80_00475, GJV80_03350, GJV80_03385, GJV80_06615.
* trans-Hex-2-enoyl-[acp] <=> Hexanoyl-[acp]. Hexanoyl-[acp] + NADP+ <=> trans-Hex-2-enoyl-[acp] + NADPH + H+ (R04956, EC 1.3.1.104). Catalysed by enoyl-[acyl-carrier protein] reductase III: GJV80_19840.
* Hexanoyl-[acp] + Malonyl-[acyl-carrier protein] => 3-Oxooctanoyl-[acp]. Hexanoyl-[acp] + Malonyl-[acyl-carrier protein] <=> 3-Oxooctanoyl-[acp] + CO2 + Acyl-carrier protein (R04957, EC 2.3.1.179). Catalysed by 3-oxoacyl-[acyl-carrier-protein] synthase II: GJV80_02460, GJV80_13775.
* 3-Oxooctanoyl-[acp] <=> (3R)-3-Hydroxyoctanoyl-[acyl-carrier protein]. (3R)-3-Hydroxyoctanoyl-[acyl-carrier protein] + NADP+ <=> 3-Oxooctanoyl-[acp] + NADPH + H+ (R04536, EC 1.1.1.100). Catalysed by 3-oxoacyl-[acyl-carrier protein] reductase: GJV80_00475, GJV80_03350, GJV80_03385, GJV80_06615.
* trans-Oct-2-enoyl-[acp] <=> Octanoyl-[acp]. Octanoyl-[acp] + NADP+ <=> trans-Oct-2-enoyl-[acp] + NADPH + H+ (R04959, EC 1.3.1.104). Catalysed by enoyl-[acyl-carrier protein] reductase III: GJV80_19840.
* Octanoyl-[acp] + Malonyl-[acyl-carrier protein] => 3-Oxodecanoyl-[acp]. Octanoyl-[acp] + Malonyl-[acyl-carrier protein] <=> 3-Oxodecanoyl-[acp] + CO2 + Acyl-carrier protein (R04960, EC 2.3.1.179). Catalysed by 3-oxoacyl-[acyl-carrier-protein] synthase II: GJV80_02460, GJV80_13775.
* 3-Oxodecanoyl-[acp] <=> (3R)-3-Hydroxydecanoyl-[acyl-carrier protein]. (3R)-3-Hydroxydecanoyl-[acyl-carrier protein] + NADP+ <=> 3-Oxodecanoyl-[acp] + NADPH (R04534, EC 1.1.1.100). Catalysed by 3-oxoacyl-[acyl-carrier protein] reductase: GJV80_00475, GJV80_03350, GJV80_03385, GJV80_06615.
* trans-Dec-2-enoyl-[acp] <=> Decanoyl-[acp]. Decanoyl-[acp] + NADP+ <=> trans-Dec-2-enoyl-[acp] + NADPH + H+ (R04962, EC 1.3.1.104). Catalysed by enoyl-[acyl-carrier protein] reductase III: GJV80_19840.
* Decanoyl-[acp] + Malonyl-[acyl-carrier protein] => 3-Oxododecanoyl-[acp]. Decanoyl-[acp] + Malonyl-[acyl-carrier protein] <=> 3-Oxododecanoyl-[acp] + CO2 + Acyl-carrier protein (R04963, EC 2.3.1.179). Catalysed by 3-oxoacyl-[acyl-carrier-protein] synthase II: GJV80_02460, GJV80_13775.
* 3-Oxododecanoyl-[acp] <=> (3R)-3-Hydroxydodecanoyl-[acyl-carrier protein]. (3R)-3-Hydroxydodecanoyl-[acyl-carrier protein] + NADP+ <=> 3-Oxododecanoyl-[acp] + NADPH + H+ (R04964, EC 1.1.1.100). Catalysed by 3-oxoacyl-[acyl-carrier protein] reductase: GJV80_00475, GJV80_03350, GJV80_03385, GJV80_06615.
* trans-Dodec-2-enoyl-[acp] <=> Dodecanoyl-[acyl-carrier protein]. Dodecanoyl-[acyl-carrier protein] + NADP+ <=> trans-Dodec-2-enoyl-[acp] + NADPH + H+ (R04725, EC 1.3.1.104). Catalysed by enoyl-[acyl-carrier protein] reductase III: GJV80_19840.
* Dodecanoyl-[acyl-carrier protein] + Malonyl-[acyl-carrier protein] => 3-Oxotetradecanoyl-[acp]. Dodecanoyl-[acyl-carrier protein] + Malonyl-[acyl-carrier protein] <=> 3-Oxotetradecanoyl-[acp] + CO2 + Acyl-carrier protein (R04726, EC 2.3.1.179). Catalysed by 3-oxoacyl-[acyl-carrier-protein] synthase II: GJV80_02460, GJV80_13775.
* 3-Oxotetradecanoyl-[acp] <=> (3R)-3-Hydroxytetradecanoyl-[acyl-carrier protein]. (3R)-3-Hydroxytetradecanoyl-[acyl-carrier protein] + NADP+ <=> 3-Oxotetradecanoyl-[acp] + NADPH + H+ (R04566, EC 1.1.1.100). Catalysed by 3-oxoacyl-[acyl-carrier protein] reductase: GJV80_00475, GJV80_03350, GJV80_03385, GJV80_06615.
* trans-Tetradec-2-enoyl-[acp] <=> Tetradecanoyl-[acp]. Tetradecanoyl-[acp] + NADP+ <=> trans-Tetradec-2-enoyl-[acp] + NADPH + H+ (R04967, EC 1.3.1.104). Catalysed by enoyl-[acyl-carrier protein] reductase III: GJV80_19840.
* Tetradecanoyl-[acp] + Malonyl-[acyl-carrier protein] => 3-Oxohexadecanoyl-[acp]. Tetradecanoyl-[acp] + Malonyl-[acyl-carrier protein] <=> 3-Oxohexadecanoyl-[acp] + CO2 + Acyl-carrier protein (R04968, EC 2.3.1.179). Catalysed by 3-oxoacyl-[acyl-carrier-protein] synthase II: GJV80_02460, GJV80_13775.
* 3-Oxohexadecanoyl-[acp] <=> (3R)-3-Hydroxypalmitoyl-[acyl-carrier protein]. (3R)-3-Hydroxypalmitoyl-[acyl-carrier protein] + NADP+ <=> 3-Oxohexadecanoyl-[acp] + NADPH + H+ (R04543, EC 1.1.1.100). Catalysed by 3-oxoacyl-[acyl-carrier protein] reductase: GJV80_00475, GJV80_03350, GJV80_03385, GJV80_06615.
* trans-Hexadec-2-enoyl-[acp] <=> Hexadecanoyl-[acp]. Hexadecanoyl-[acp] + NADP+ <=> trans-Hexadec-2-enoyl-[acp] + NADPH + H+ (R04970, EC 1.3.1.104). Catalysed by enoyl-[acyl-carrier protein] reductase III: GJV80_19840.
* Hexadecanoic acid => Palmitoyl-CoA. ATP + Hexadecanoic acid + CoA <=> AMP + Palmitoyl-CoA + Diphosphate (R01280, EC 6.2.1.3). Catalysed by long-chain-fatty-acid---CoA ligase: GJV80_00780, GJV80_21715.
* Acyl-[acyl-carrier protein] + Malonyl-[acyl-carrier protein] => 3-Oxoacyl-[acyl-carrier protein]. Acyl-[acyl-carrier protein] + Malonyl-[acyl-carrier protein] <=> 3-Oxoacyl-[acyl-carrier protein] + CO2 + Acyl-carrier protein (R02768, EC 2.3.1.179). Catalysed by 3-oxoacyl-[acyl-carrier-protein] synthase II: GJV80_02460, GJV80_13775.
* 3-Oxoacyl-[acyl-carrier protein] <=> (3R)-3-Hydroxyacyl-[acyl-carrier protein]. (3R)-3-Hydroxyacyl-[acyl-carrier protein] + NADP+ <=> 3-Oxoacyl-[acyl-carrier protein] + NADPH + H+ (R02767, EC 1.1.1.100). Catalysed by 3-oxoacyl-[acyl-carrier protein] reductase: GJV80_00475, GJV80_03350, GJV80_03385, GJV80_06615.
* trans-2,3-Dehydroacyl-[acyl-carrier protein] <=> Acyl-[acyl-carrier protein]. Acyl-[acyl-carrier protein] + NADP+ <=> trans-2,3-Dehydroacyl-[acyl-carrier protein] + NADPH + H+ (R01404, EC 1.3.1.104). Catalysed by enoyl-[acyl-carrier protein] reductase III: GJV80_19840.
* Hexadecanoyl-[acp] + Malonyl-[acyl-carrier protein] => 3-Oxostearoyl-[acp]. Hexadecanoyl-[acp] + Malonyl-[acyl-carrier protein] <=> 3-Oxostearoyl-[acp] + Acyl-carrier protein + CO2 (R07762, EC 2.3.1.179). Catalysed by 3-oxoacyl-[acyl-carrier-protein] synthase II: GJV80_02460, GJV80_13775.
* 3-Oxostearoyl-[acp] <=> (3R)-3-Hydroxyoctadecanoyl-[acyl-carrier protein]. 3-Oxostearoyl-[acp] + NADPH + H+ <=> (3R)-3-Hydroxyoctadecanoyl-[acyl-carrier protein] + NADP+ (R07763, EC 1.1.1.100). Catalysed by 3-oxoacyl-[acyl-carrier protein] reductase: GJV80_00475, GJV80_03350, GJV80_03385, GJV80_06615.
* Long-chain fatty acid => Long-chain acyl-CoA. ATP + Long-chain fatty acid + CoA <=> AMP + Diphosphate + Long-chain acyl-CoA (R00390, EC 6.2.1.3). Catalysed by long-chain-fatty-acid---CoA ligase: GJV80_00780, GJV80_21715.

[Other genes on the map]
* GJV80_02465: acyl carrier protein [K02078]
* GJV80_14855: acyl carrier protein [K02078]

[Modules complete in this genome]
* beta-Oxidation, acyl-CoA synthesis (M00086)
* Fatty acid biosynthesis, initiation (M00082)
